Pathway: Polyketide sugar unit biosynthesis - Flavobacterium indicum
KEGG pathway fin00523
Organism: Flavobacterium indicum (Prokaryotes > Bacteria > Bacteroidota > Flavobacterium)
Genes are placed on KEGG's reference pathway by orthology. The organism may not use every step.
Class: Metabolism > Metabolism of terpenoids and polyketides

dTDP-L-Rha biosynthesis, Glc-1P => dTDP-L-Rha (module M00793, complete in this genome):
Step 1: D-Glucose 1-phosphate => dTDP-glucose. dTTP + D-Glucose 1-phosphate <=> Diphosphate + dTDP-glucose (R02328, EC 2.7.7.24). Catalysed by glucose-1-phosphate thymidylyltransferase: KQS_12730, rmlA (KQS_13880).
Step 2: dTDP-glucose => dTDP-4-oxo-6-deoxy-D-glucose. dTDP-glucose <=> dTDP-4-oxo-6-deoxy-D-glucose + H2O (R06513, EC 4.2.1.46). Catalysed by dTDP-glucose 4,6-dehydratase: KQS_13820, rmlB (KQS_13885).
Step 3: dTDP-4-oxo-6-deoxy-D-glucose <=> dTDP-4-dehydro-beta-L-rhamnose (R06514, EC 5.1.3.13). Catalysed by dTDP-4-dehydrorhamnose 3,5-epimerase: rmlC (KQS_13875).
Step 4: dTDP-4-dehydro-beta-L-rhamnose => dTDP-L-rhamnose. dTDP-L-rhamnose + NADP+ <=> dTDP-4-dehydro-beta-L-rhamnose + NADPH + H+ (R02777, EC 1.1.1.133). Catalysed by dTDP-4-dehydrorhamnose reductase: rmlD (KQS_13870).

Compounds on the reference map, across all species:
D-Glucose 1-phosphate; dTDP-4-dehydro-beta-L-rhamnose; dTDP-glucose; dTDP-6-deoxy-beta-L-talose; dTDP-L-rhamnose; dTDP-4-amino-4,6-dideoxy-D-glucose; dTDP-D-glucuronate; dTDP-3,4-dioxo-2,6-dideoxy-D-glucose; dTDP-D-fucose; dTDP-4-dimethylamino-4,6-dideoxy-5-C-methyl-D-allose; dTDP-4-oxo-5-C-methyl-L-rhamnose; dTDP-4-amino-4,6-dideoxy-5-C-methyl-D-allose; dTDP-4-oxo-6-deoxy-D-glucose; dTDP-3-oxo-6-deoxy-D-glucose; dTDP-3-oxo-4,6-dideoxy-D-glucose; dTDP-3-amino-3,4,6-trideoxy-D-glucose; dTDP-D-desosamine; dTDP-6-deoxy-D-allose; dTDP-3-methyl-4-oxo-2,6-dideoxy-L-allose; dTDP-L-mycarose; Maltol; dTDP-L-megosamine; dTDP-L-olivose; dTDP-L-oleandrose; dTDP-4-oxo-2,6-dideoxy-D-glucose; dTDP-3-amino-3,6-dideoxy-D-glucose; dTDP-4-oxo-6-deoxy-D-allose; dTDP-4-oxo-2,6-dideoxy-L-mannose; dTDP-4-oxo-2,6-dideoxy-D-allose; dTDP-D-mycaminose; dTDP-3-amino-2,3,6-trideoxy-4-keto-D-glucose; dTDP-5-dimethyl-L-lyxose; dTDP-3-oxo-2,6-dideoxy-D-glucose; dTDP-2,6-dideoxy-D-kanosamine; dTDP-D-angolosamine; dTDP-4-oxo-2,3,6-trideoxy-D-glucose; dTDP-4-amino-2,3,4,6-tetradeoxy-D-glucose; dTDP-D-forosamine; dTDP-3-methyl-4-oxo-2,6-dideoxy-D-glucose; dTDP-3-amino-3,6-dideoxy-alpha-D-galactopyranose; dTDP-3-dimethylamino-3,6-dideoxy-alpha-D-galactopyranose; dTDP-3-dehydro-6-deoxy-alpha-D-galactopyranose; dTDP-3-acetamido-3,6-dideoxy-alpha-D-galactopyranose; dTDP-alpha-D-fucofuranose; dTDP-3-O-methyl-4-oxo-2,6-dideoxy-L-mannose; dTDP-3-N,N-dimethylamino-2,3,6-trideoxy-4-keto-D-glucose; dTDP-3-N,N-dimethylamino-4-oxo-2,3,6-trideoxy-L-allose; dTDP-4-hydroxyamino-4,6-dideoxy-alpha-D-glucose; dTDP-4-deoxy-4-thio-alpha-D-digitoxose; dTDP-3-O-methyl-beta-L-rhamnose; dTDP-4-oxo-alpha-D-xylose; dTDP-4-oxo-2-deoxy-alpha-D-pentos-2-ene; dTDP-4-oxo-2-deoxy-beta-L-xylose; dTDP-4-amino-2,4-dideoxy-beta-L-xylose; dTDP-4-methylamino-2,4-dideoxy-beta-L-xylose; dTDP-4-ethylamino-3-O-methyl-2,4-dideoxy-L-threo-pentopyranose; dTDP-3-methyl-4-oxo-alpha-D-ribopyranose; dTDP-madurosamine

Modules complete in this genome:
dTDP-L-Rha biosynthesis, Glc-1P => dTDP-L-Rha (M00793)

Related pathways:
Novobiocin biosynthesis; Amino sugar and nucleotide sugar metabolism; Streptomycin biosynthesis
